# Protein biosynthesis > ribosome biogenesis > rRNA biosynthesis > ITS2 rRNA removal > polynucleotide kinase (GRC3)

Organism: Musa acuminata
Source: MapMan bin assignment (PLAZA 5.0)

Genes assigned to this bin (2):
- Ma03_g33680
- Ma07_g09510

Identifier: 17.1.1.9.2
Parent bin: Protein biosynthesis > ribosome biogenesis > rRNA biosynthesis > ITS2 rRNA removal
